Organism: Snuella sedimenti. Proteins placed by automatic annotation (unreviewed entries).

Member: tRNA (guanine(46)-N(7))-methyltransferase (EC 2.1.1.33). Genes: trmB (JF259_13605, A0A8J7LU29)
  guanosine(46) in tRNA + S-adenosyl-L-methionine = N(7)-methylguanosine(46) in tRNA + S-adenosyl-L-homocysteine [RHEA:42708]

Pathway: N(7)-methylguanine-tRNA biosynthesis (trna modification) in Snuella sedimenti.
